# DNA replication - Pseudomonas frederiksbergensis
KEGG pathway pfk03030
Organism: Pseudomonas frederiksbergensis (Prokaryotes > Bacteria > other Gammaproteobacteria > Pseudomonas)
Genes are placed on KEGG's reference pathway by orthology. The organism may not use every step.
Class: Genetic Information Processing > Replication and repair

Genes
  PFAS1_13725: DNA polymerase III subunit epsilon [K02342; EC 2.7.7.7]
  PFAS1_15130: DNA polymerase III subunit epsilon [K02342; EC 2.7.7.7]
  PFAS1_27035: DNA polymerase III subunit epsilon [K02342; EC 2.7.7.7]
  PFAS1_17445: DNA polymerase III subunit alpha [K02337; EC 2.7.7.7]
  PFAS1_20755: hypothetical protein [K02343; EC 2.7.7.7]
  PFAS1_03555: DNA polymerase III subunit delta' [K02341; EC 2.7.7.7]
  PFAS1_14955: DNA polymerase III subunit delta [K02340; EC 2.7.7.7]
  PFAS1_16850: DNA polymerase III subunit chi [K02339; EC 2.7.7.7]
  PFAS1_11120: DNA polymerase III subunit beta [K02338; EC 2.7.7.7]
  PFAS1_08465: replicative DNA helicase [K02314; EC 5.6.2.3]
  PFAS1_13910: DNA primase [K02316; EC 2.7.7.101]
  PFAS1_14435: single-stranded DNA-binding protein [K03111]
  PFAS1_27040: ribonuclease HI [K03469; EC 3.1.26.4]
  PFAS1_17440: ribonuclease HII [K03470; EC 3.1.26.4]
  PFAS1_10715: DNA polymerase I [K02335; EC 2.7.7.7]
  PFAS1_13340: DNA ligase B [K01972; EC 6.5.1.2]
  PFAS1_20725: DNA ligase (NAD(+)) LigA [K01972; EC 6.5.1.2]
